MapMan bin: RNA processing > RNA modification > snRNA maturation > DSP snRNA processing complex > component DSP2
Species: Zea mays
Database: MapMan bin assignment (MapMan store resource 537)
Identifier: 16.2.3.1.2
Parent bin: RNA processing > RNA modification > snRNA maturation > DSP snRNA processing complex

Genes assigned to this bin (1):
- LOC103647022 (integrator complex subunit 3)
